Organism: Bacteroides thetaiotaomicron VPI-5482, genome GCF_000011065.1 (Bacteroidota); 6 of 8 orthologous groups of one pathway present.

- PdxB, 4-phosphoerythronate dehydrogenase (COG1052; EC 1.1.1.290): BT_RS06095 (WP_011107655.1, 318 aa), BT_RS07965 (WP_011107870.1, 333 aa)
  4-phospho-D-erythronate + NAD(+) = (R)-3-hydroxy-2-oxo-4-phosphooxybutanoate + NADH + H(+)
- dxs, Deoxyxylulose-5-phosphate synthase (COG1154; EC 2.2.1.7): BT_RS07110 (WP_011107752.1, 585 aa), BT_RS20690 (WP_008764325.1, 647 aa)
  D-glyceraldehyde 3-phosphate + pyruvate + H(+) = 1-deoxy-D-xylulose 5-phosphate + CO2
- pdxA, 4-hydroxy-L-threonine phosphate dehydrogenase PdxA (COG1995; EC 1.1.1.262): BT_RS22070 (WP_008760044.1, 364 aa)
  4-(phosphooxy)-L-threonine + NAD(+) = 3-amino-2-oxopropyl phosphate + CO2 + NADH
- pdxJ, Pyridoxine 5'-phosphate synthase PdxJ (COG0854; EC 2.6.99.2): BT_RS19775 (WP_008760838.1, 237 aa)
  3-amino-2-oxopropyl phosphate + 1-deoxy-D-xylulose 5-phosphate = pyridoxine 5'-phosphate + phosphate + 2 H2O + H(+)
- pdxK, Pyridoxal/pyridoxine/pyridoxamine kinase (COG2240; EC 2.7.1.35): BT_RS22485 (WP_008764616.1, 290 aa)
  pyridoxal + ATP = pyridoxal 5'-phosphate + ADP + H(+)
- pdxH, Pyridoxine/pyridoxamine 5'-phosphate oxidase (COG0259; EC 1.4.3.5): BT_RS07975 (WP_011107871.1, 213 aa)
  (1) pyridoxamine 5'-phosphate + O2 + H2O = pyridoxal 5'-phosphate + H2O2 + NH4(+). (2) pyridoxine 5'-phosphate + O2 = pyridoxal 5'-phosphate + H2O2
Not found in this genome: SNZ1 (COG0214), SNZ2 (COG0311)

Pathway or system: Pyridoxal phosphate biosynthesis.
